Pyrimidine metabolism in Pseudomonas poae RE*1-1-14
Subsystem of Path2Models BMID000000142439, a genome-scale metabolic model of Pseudomonas poae RE*1-1-14. It holds 43 reactions and 43 genes.
The model assigns no subsystems; reactions are grouped by the KEGG pathway of their KEGG reaction, so a group may be only a fragment of its pathway. Arrows are two-way because the pipeline did not curate directions.

- UDP + ADP <=> ATP + UMP(2-) in the intracellular. ATP:UMP phosphotransferase (EC 2.7.4.14, 2.7.4.22, 2.7.4.25, 2.7.4.4), encoded by pyrH [H045_03170] or cmk [H045_04645].
- uracil + 5-phosphoribosyl diphosphate <=> diphosphate(3-) + UMP(2-) in the intracellular. UMP:diphosphate phospho-alpha-D-ribosyltransferase (EC 2.4.2.9), encoded by upp [H045_01265] or pyrR [H045_19210].
- orotate + 5-phosphoribosyl diphosphate <=> diphosphate(3-) + orotidine 5'-phosphate(3-) in the intracellular. Orotidine-5'-phosphate:diphosphate phospho-alpha-D-ribosyl-transferase (EC 2.4.2.10), encoded by pyrE [H045_20245].
- H(+) + orotidine 5'-phosphate(3-) <=> CO(2) + UMP(2-) in the intracellular. orotidine-5'-phosphate carboxy-lyase (UMP-forming) (EC 4.1.1.23), encoded by pyrF [H045_05455].
- H2O + UMP(2-) <=> uridine + phosphate in the intracellular. Uridine 5'-monophosphate phosphohydrolase (EC 3.1.3.1, 3.1.3.2, 3.1.3.25, 3.1.3.31, 3.1.3.5, 3.1.4.16), encoded by surE [H045_03300] or H045_RS04895 [H045_04940] or surE [H045_06550].
- H2O + UDP-D-glucose(2-) <=> 2 H(+) + UMP(2-) + alpha-D-glucose 1-phosphate(2-) in the intracellular. UDP-glucose glucophosphohydrolase (EC 3.6.1.45, 3.6.1.8, 3.6.1.9), encoded by mazG [H045_13435].
- H(+) + diphosphate(3-) + UMP(2-) <=> UTP (3-) + H2O in the intracellular. Uridine triphosphate pyrophosphohydrolase (EC 3.1.3.31, 3.1.4.1, 3.6.1.19, 3.6.1.23, 3.6.1.8, 3.6.1.9), encoded by mazG [H045_13435] or rdgB [H045_19270].
- diphosphate(3-) + A 3'-phosphopolynucleotide <=> UTP (3-) + A 3'-phosphopolynucleotide in the intracellular. UTP:RNA uridylyltransferase (EC 2.7.7.48, 2.7.7.52, 2.7.7.6), encoded by H045_RS17880 [H045_17895] or rpoC [H045_18045] or rpoB [H045_18050] or rpoZ [H045_20275].
- UDP + A 3'-phosphopolynucleotide <=> A 3'-phosphopolynucleotide + phosphate in the intracellular. polyribonucleotide:phosphate uridylyltransferase (EC 2.7.7.8), encoded by pnp [H045_16800].
- A 3'-phosphopolynucleotide + CTP(3-) <=> diphosphate(3-) + A 3'-phosphopolynucleotide in the intracellular. CTP:RNA cytidylyltransferase (DNA-directed) (EC 2.7.7.48, 2.7.7.6), encoded by H045_RS17880 [H045_17895] or rpoC [H045_18045] or rpoB [H045_18050] or rpoZ [H045_20275].
- CDP + A 3'-phosphopolynucleotide <=> A 3'-phosphopolynucleotide + phosphate in the intracellular. polyribonucleotide:phosphate cytidylyltransferase (EC 2.7.7.8), encoded by pnp [H045_16800].
- diphosphate(3-) + DNA <=> dCTP(3-) + DNA in the intracellular. Deoxycytidine triphosphate:DNA deoxynucleotidyltransferase (DNA-directed) (EC 2.7.7.7), encoded by H045_RS02200 [H045_02215] or dnaE [H045_03235] or dnaQ [H045_06910] or dnaX [H045_13715] or H045_RS14495 [H045_14565] or H045_RS17300 [H045_17315] or holA [H045_17455] or H045_RS18525 [H045_18500] or dnaN [H045_21040] or polA [H045_21470].
- H(+) + ATP + dCDP <=> dCTP(3-) + ADP in the intracellular. ATP:dCDP phosphotransferase (EC 2.7.4.6), encoded by ndk [H045_16175].
- H(+) + H2O + dCTP(3-) <=> NH4(+) + dUTP(3-) in the intracellular. dCTP aminohydrolase (EC 3.5.4.13, 3.5.4.14), encoded by dcd [H045_03325].
- H2O + dUTP(3-) <=> H(+) + diphosphate(3-) + dUMP in the intracellular. dUTP nucleotidohydrolase (EC 3.6.1.19, 3.6.1.23), encoded by dut [H045_20225] or rdgB [H045_19270].
- dUDP + ADP <=> dUMP + ATP in the intracellular. ATP:dUMP phosphotransferase (EC 2.7.4.14, 2.7.4.22, 2.7.4.25, 2.7.4.4, 2.7.4.9, 2.7.4.-), encoded by tmk [H045_14570].
- (6R)-5,10-methylenetetrahydrofolate + dUMP <=> dTMP + dihydrofolate(2-) in the intracellular. 5,10-Methylenetetrahydrofolate:dUMP C-methyltransferase (EC 2.1.1.45), encoded by H045_RS19490 [H045_19470].
- dTDP + ADP <=> dTMP + ATP in the intracellular. ATP:dTMP phosphotransferase (EC 2.7.4.12, 2.7.4.9), encoded by tmk [H045_14570].
- H2O + dTMP <=> thymidine + phosphate in the intracellular. Thymidylate 5'-phosphohydrolase (EC 3.1.3.35, 3.1.3.5), encoded by surE [H045_03300] or H045_RS04895 [H045_04940] or surE [H045_06550].
- diphosphate(3-) + DNA <=> dTTP(3-) + DNA in the intracellular. deoxythymidine triphosphate:DNA deoxynucleotidyltransferase (DNA-directed) (EC 2.7.7.7), encoded by H045_RS02200 [H045_02215] or dnaE [H045_03235] or dnaQ [H045_06910] or dnaX [H045_13715] or H045_RS14495 [H045_14565] or H045_RS17300 [H045_17315] or holA [H045_17455] or H045_RS18525 [H045_18500] or dnaN [H045_21040] or polA [H045_21470].
- H(+) + dTDP + ATP <=> dTTP(3-) + ADP in the intracellular. ATP:dTDP phosphotransferase (EC 2.7.4.6), encoded by ndk [H045_16175].
- H2O + CTP(3-) <=> H(+) + diphosphate(3-) + CMP in the intracellular. CTP diphosphohydrolase (diphosphate-forming) (EC 3.6.1.-, 3.6.1.19, 3.6.1.8), encoded by mazG [H045_13435].
- H(+) + ATP + dUDP <=> dUTP(3-) + ADP in the intracellular. ATP:dUDP phosphotransferase (EC 2.7.4.6), encoded by ndk [H045_16175].
- H(+) + H2O + CTP(3-) <=> UTP (3-) + NH4(+) in the intracellular. CTP aminohydrolase (EC 3.5.4.13), encoded by dcd [H045_03325].
- 2 H(+) + CTP(3-) + ADP + phosphate <=> UTP (3-) + NH4(+) + ATP in the intracellular. UTP:ammonia ligase (ADP-forming) (EC 6.3.4.2), encoded by H045_RS03225 [H045_03250].
- H(+) + UDP + ATP <=> UTP (3-) + ADP in the intracellular. ATP:UDP phosphotransferase (EC 2.7.4.6), encoded by ndk [H045_16175].
- 2 H(+) + CTP(3-) + ADP + L-glutamate + phosphate <=> UTP (3-) + H2O + ATP + L-glutamine zwitterion in the intracellular. UTP:L-glutamine amido-ligase (ADP-forming) (EC 6.3.4.2), encoded by H045_RS03225 [H045_03250].
- H2O + 2 ATP + L-glutamine zwitterion + bicarbonate <=> 2 H(+) + carbamoyl phosphate(2-) + 2 ADP + L-glutamate + phosphate in the intracellular. hydrogen-carbonate:L-glutamine amido-ligase (ADP-forming, carbamate-phosphorylating) (EC 6.3.5.5), encoded by carB [H045_16880] or carA [H045_16885].
- H(+) + N-carbamoyl-L-aspartate(2-) + phosphate <=> carbamoyl phosphate(2-) + L-aspartate(1-) in the intracellular. carbamoyl-phosphate:L-aspartate carbamoyltransferase (EC 2.1.3.2), encoded by H045_RS19235 [H045_19215].
- orotate + succinate(2-) <=> (S)-dihydroorotate + fumarate(2-) in the intracellular. (S)-dihydroorotate:fumarate oxidoreductase (EC 1.3.98.1), encoded by H045_RS13830 [H045_13900].
- H2O + (S)-dihydroorotate <=> H(+) + N-carbamoyl-L-aspartate(2-) in the intracellular. (S)-dihydroorotate amidohydrolase (EC 3.5.2.3), encoded by pyrC [H045_02660] or H045_RS19240 [H045_19220] or H045_RS20835 [H045_20835].
- orotate + a quinol <=> a quinone + (S)-dihydroorotate in the intracellular. (S)-dihydroorotate:quinone oxidoreductase (EC 1.3.5.2), encoded by H045_RS13830 [H045_13900].
- H(+) + NADH(2-) + orotate <=> (S)-dihydroorotate + NAD(+) in the intracellular. (S)-dihydroorotate:NAD+ oxidoreductase (EC 1.3.1.14, 1.3.3.2, 1.3.99.11), encoded by H045_RS13830 [H045_13900].
- H(+) + CDP + ATP <=> CTP(3-) + ADP in the intracellular. ATP:CDP phosphotransferase (EC 2.7.4.3, 2.7.4.6), encoded by ndk [H045_16175].
- CDP + ADP <=> ATP + CMP in the intracellular. ATP:CMP phosphotransferase (EC 2.7.4.14, 2.7.4.25, 2.7.4.3), encoded by cmk [H045_04645].
- H2O + CMP <=> cytidine + phosphate in the intracellular. Cytidine-5'-monophosphate phosphohydrolase (EC 3.1.3.1, 3.1.3.2, 3.1.3.5), encoded by surE [H045_03300] or H045_RS04895 [H045_04940] or surE [H045_06550].
- H(+) + (Z)-3-ureidoacrylate peracid + flavin mononucleotide <=> uracil + FMNH2 + dioxygen in the intracellular. uracil,FMNH2:oxygen oxidoreductase (uracil hydroxylating, ring-opening) (EC 1.14.99.46), encoded by H045_RS08785 [H045_08845].
- thioredoxin + UDP <=> thioredoxin disulfide + H2O + dUDP in the intracellular. 2'-Deoxyuridine 5'-diphosphate:oxidized-thioredoxin 2'-oxidoreductase (EC 1.17.4.1), encoded by H045_RS07370 [H045_07380] or H045_RS14615 [H045_14685] or H045_RS14830 [H045_14880].
- H(+) + thioredoxin disulfide + NADPH <=> thioredoxin + NADP(+) in the intracellular. NADPH:oxidized-thioredoxin oxidoreductase (EC 1.6.4.5, 1.8.1.9), encoded by trxB [H045_16490].
- thioredoxin + CDP <=> thioredoxin disulfide + H2O + dCDP in the intracellular. 2'-Deoxycytidine diphosphate:oxidized-thioredoxin 2'-oxidoreductase (EC 1.17.4.1), encoded by H045_RS07370 [H045_07380] or H045_RS14615 [H045_14685] or H045_RS14830 [H045_14880].
- dCDP + ADP <=> dCMP(2-) + ATP in the intracellular. ATP:dCMP phosphotransferase (EC 2.7.4.14, 2.7.4.25, 2.7.4.-), encoded by cmk [H045_04645].
- H2O + dCMP(2-) <=> 2'-deoxycytidine + phosphate in the intracellular. 2'-Deoxycytidine 5'-monophosphate phosphohydrolase (EC 3.1.3.-, 3.1.3.5), encoded by surE [H045_03300] or H045_RS04895 [H045_04940] or surE [H045_06550].
- H2O + dCDP <=> H(+) + dCMP(2-) + phosphate in the intracellular. dCDP nucleotidohydrolase (EC 3.6.1.12, 3.6.1.15, 3.6.1.19, 3.6.1.6, 3.6.1.9), encoded by cmk [H045_04645].

Genes: H045_RS07370, H045_RS14615, H045_RS14830, pyrH, cmk, carB, carA, H045_RS19235, pyrC, H045_RS19240, H045_RS20835, H045_RS13830, pyrE, pnp, H045_RS17880, rpoC, rpoB, rpoZ, ndk, dcd, H045_RS03225, upp, pyrR, surE, H045_RS04895, trxB, H045_RS02200, dnaE, dnaQ, dnaX, H045_RS14495, H045_RS17300, holA, H045_RS18525, dnaN, polA, dut, rdgB, tmk, H045_RS19490, pyrF, mazG, H045_RS08785